Glycine biosynthesis in Phocicoccus pinnipedialis

Class: Amino-acid biosynthesis. Proteins placed by automatic annotation (unreviewed entries).

Sub-pathway: glycine from L-serine
Step 1 of 1: glycine hydroxymethyltransferase (EC 2.1.2.1). Genes: glyA (JEOPIN946_00308, A0A6V7R431)
  (6R)-5,10-methylene-5,6,7,8-tetrahydrofolate + glycine + H2O = (6S)-5,6,7,8-tetrahydrofolate + L-serine [RHEA:15481]
